# Protein biosynthesis > ribosome biogenesis > large ribosomal subunit (LSU) > LSU proteome > component RPP1

Organism: Triticum dicoccoides
Source: MapMan bin assignment (PLAZA 5.0)

Genes assigned to this bin (2):
- TRIDC7AG044230
- TRIDC7BG035580

Identifier: 17.1.2.1.46
Parent bin: Protein biosynthesis > ribosome biogenesis > large ribosomal subunit (LSU) > LSU proteome
